Organism: Ciceribacter ferrooxidans. Proteins placed by automatic annotation (unreviewed entries).

Sub-pathway: dTMP from thymine
Step 1 of 2: thymidine phosphorylase (EC 2.4.2.4); pyrimidine-nucleoside phosphorylase (EC 2.4.2.2). Genes: deoA (EUU22_16830, A0A4Q2T159)
  thymidine + phosphate = 2-deoxy-alpha-D-ribose 1-phosphate + thymine [RHEA:16037]

Pathway: dTMP biosynthesis via salvage pathway (pyrimidine metabolism) in Ciceribacter ferrooxidans.
